One subsystem of AGORA2 Microbacterium oleivorans NBRC 103075, a genome-scale metabolic model of Microbacterium oleivorans NBRC 103075, version 2.01: 12 reactions and 5 genes.
Reactions are grouped by the subsystem they have in other AGORA2 strains.

- ATP + Cobinamide + H+ ⇌ Adenosyl cobinamide + triphosphate(5-) in the cytoplasm. Cobinamide adenyltransferase (EC 2.5.1.17), no gene assigned.
- Adenosyl cobinamide + ATP → Adenosyl cobinamide phosphate + ADP + H+ in the cytoplasm. Adenosyl cobinamide kinase (EC 2.7.1.156), encoded by g.241914.CDS.462.
- Adenosyl cobinamide phosphate + GTP + H+ → Adenosine-GDP-cobinamide + Diphosphate in the cytoplasm. Adenosyl cobinamide phosphate guanyltransferase (EC 2.7.1.156), no gene assigned.
- Adenosine-GDP-cobinamide + N1-(alpha-D-ribosyl)-5,6-dimethylbenzimidazole → Adenosylcobalamin + GMP + H+ in the cytoplasm. Adenosylcobalamin 5-phosphate synthase (EC 3.1.3.73), no gene assigned.
- Adenosyl cobinamide + GTP → Adenosyl cobinamide phosphate + GDP + H+ in the cytoplasm. Adenosyl cobinamide kinase (GTP) (EC 2.7.1.156), encoded by g.241914.CDS.462.
- cobalt-precorrin 8 ⇌ Cobyrinate in the cytoplasm. precorrin-8X methylmutase (EC 5.4.1.2), encoded by g.241914.CDS.1755.
- H+ + Precorrin 8 → Hydrogenobyrinate in the cytoplasm. precorrin-8X methylmutase (EC 5.4.1.2), encoded by g.241914.CDS.1755.
- N1-(5-Phospho-alpha-D-ribosyl)-5,6-dimethylbenzimidazole + H2O → phosphate + N1-(alpha-D-ribosyl)-5,6-dimethylbenzimidazole in the cytoplasm. alpha-ribazole 5-phosphate phosphatase (EC 3.1.3.-), no gene assigned.
- S-Adenosyl-L-methionine + Uroporphyrinogen III ⇌ S-Adenosyl-L-homocysteine + H+ + Precorrin 1 in the cytoplasm. S adenosyl L methionine uroporphyrinogen III C methyltransferase, encoded by g.241914.CDS.2196 or g.241914.CDS.1652.
- S-Adenosyl-L-methionine + Precorrin 1 ⇌ S-Adenosyl-L-homocysteine + dihydrosirohydrochlorin in the cytoplasm. S adenosyl L methionine precorrin 1 C methyltransferase, encoded by g.241914.CDS.1652 or g.241914.CDS.2196.
- dihydrosirohydrochlorin + NAD+ → H+ + NADH + sirohydrochlorin in the cytoplasm. sirohydrochlorin dehydrogenase (NAD) (EC 1.3.1.76, 2.1.1.107), no gene assigned.
- Fe2+ + sirohydrochlorin → 3 H+ + Siroheme in the cytoplasm. sirohydrochlorin ferrochelatase (EC 2.1.1.107, 1.3.1.76, 4.99.1.4), encoded by g.241914.CDS.1652 or g.241914.CDS.1814.

Subsystem: Vitamin B12 metabolism